Amino acid metabolism > biosynthesis > shikimate family > tryptophan > anthranilate synthase heterodimer > subunit alpha
Aegilops tauschii, MapMan bin assignment (PLAZA 5.0)

Identifier: 4.1.5.3.1.1
Parent bin: Amino acid metabolism > biosynthesis > shikimate family > tryptophan > anthranilate synthase heterodimer

Genes assigned to this bin (2):
- AET4Gv20546600
- AET5Gv21126000
